superpathway of fermentation (Chlamydomonas reinhardtii) in Pylaiella littoralis
Subsystem of 16bestgem Pylaiella littoralis, a genome-scale metabolic model of Pylaiella littoralis. It holds 3 reactions and 13 genes.

reaction | equation | compartment | EC | gene rule | PMID
ALCOHOL-DEHYDROG-RXN: Ethanol:NAD+ oxidoreductase | ethanol + NAD+ <-> acetaldehyde + NADH + H+ | cytosol | - | (P_littoralis_Contig428_19_2) or (P_littoralis_Contig270_70_1) or (P_littoralis_Contig263_90_1 and P_littoralis_Contig421_1_1) or (P_littoralis_Contig353_9_2) or (P_littoralis_Contig263_90_1) or (P_littoralis_Contig421_1_1) or (P_littoralis_Contig99_40_1) | -
DLACTDEHYDROGNAD-RXN: D-lactate dehydrogenase | (R)-lactate + NAD+ <-> pyruvate + NADH + H+ | cytosol | - | (P_littoralis_Contig270_92_1) or (P_littoralis_Contig541_14_2) or (P_littoralis_Contig5_236_2) or (P_littoralis_Contig548_47_2) or (P_littoralis_Contig365_57_3) | -
PHOSACETYLTRANS-RXN: Acetyl-CoA:orthophosphate acetyltransferase | acetyl-CoA + phosphate <-> coenzyme A + acetyl phosphate | cytosol | - | (P_littoralis_Contig440_52_2) or (P_littoralis_Contig54_129_4) | -